XMP biosynthesis via salvage pathway in Bifidobacterium criceti

Class: Purine metabolism. Proteins placed by automatic annotation (unreviewed entries).

Sub-pathway: XMP from xanthine
Step 1 of 1: xanthine phosphoribosyltransferase (EC 2.4.2.22). Genes: xpt (B1526_1219, A0A2A2EEY4)
  XMP + diphosphate = xanthine + 5-phospho-alpha-D-ribose 1-diphosphate [RHEA:10800]
